EMBL GEMs Aerococcus urinaehominis CCUG42038B: Transport, Outer Membrane Porin
Organism: Aerococcus urinaehominis CCUG42038B
25 reactions and 1 gene.
The model file names no subsystems; reactions are grouped by the subsystem or pathway that their identifiers have in BiGG, VMH, KEGG or MetaCyc, so a group may be only a fragment of its pathway.

1. LalaDgluMdap (tripeptide) transport via diffusion (extracellular to periplasm)
   L-alanine-D-glutamate-meso-2,6-diaminoheptanedioate [extracellular space] ⇌ L-alanine-D-glutamate-meso-2,6-diaminoheptanedioate [periplasm]

2. Aminoimidazole riboside transport via diffusion extracellular to periplasm
   Aminoimidazole-riboside [extracellular space] ⇌ Aminoimidazole-riboside [periplasm]

3. GlcNAc-anhMurNAc transport via diffusion (extracellular to periplasm)
   N-Acetyl-D-glucosamine(anhydrous)N-Acetylmuramic acid [extracellular space] ⇌ N-Acetyl-D-glucosamine(anhydrous)N-Acetylmuramic acid [periplasm]

4. L-arginine transport via diffusion (extracellular to periplasm)
   L-Arginine [extracellular space] ⇌ L-Arginine [periplasm]

5. Chloride (Cl-1) transport via diffusion (extracellular to periplasm)
   Chloride [extracellular space] ⇌ Chloride [periplasm]

6. L-carnitine transport via diffusion (extracellular to periplasm)
   L-Carnitine [extracellular space] ⇌ L-Carnitine [periplasm]

7. Cytosine transport via diffusion (extracellular to periplasm)
   Cytosine [extracellular space] ⇌ Cytosine [periplasm]

8. Copper (Cu+2) transport via diffusion (extracellular to periplasm)
   Cu2+ [extracellular space] ⇌ Cu2+ [periplasm]

9. L-cysteine transport via diffusion (extracellular to periplasm)
   L-Cysteine [extracellular space] ⇌ L-Cysteine [periplasm]

10. D-Alanine transport via diffusion (extracellular to periplasm)
   D-Alanine [extracellular space] ⇌ D-Alanine [periplasm]

11. Glucose transport via diffusion (extracellular to periplasm)
   D-Glucose [extracellular space] ⇌ D-Glucose [periplasm]

12. H2O transport via diffusion (extracellular to periplasm)
   H2O [extracellular space] ⇌ H2O [periplasm]
   Genes: none (spontaneous)

13. H2s transport via diffusion (extracellular to periplasm)
   Hydrogen sulfide [extracellular space] ⇌ Hydrogen sulfide [periplasm]

14. L-histidine transport via diffusion (extracellular to periplasm)
   L-Histidine [extracellular space] ⇌ L-Histidine [periplasm]

15. Citrate transport via diffusion extracellular to periplasm
   Isocitrate [extracellular space] ⇌ Isocitrate [periplasm]

16. Potassium transport via diffusion (extracellular to periplasm)
   Potassium [extracellular space] ⇌ Potassium [periplasm]

17. L-lysine transport via diffusion (extracellular to periplasm)
   L-Lysine [extracellular space] ⇌ L-Lysine [periplasm]

18. Melibiose transport via diffusion (extracellular to periplasm)
   Melibiose [extracellular space] ⇌ Melibiose [periplasm]

19. Magnesium (Mg+2) transport via diffusion (extracellular to periplasm)
   Magnesium [extracellular space] ⇌ Magnesium [periplasm]

20. Ammonia transport via diffusion (extracellular to periplasm)
   Ammonium [extracellular space] ⇌ Ammonium [periplasm]
   Genes: none (spontaneous)

21. Putrescine transport via diffusion (extracellular to periplasm)
   Putrescine [extracellular space] ⇌ Putrescine [periplasm]

22. Tetrathionate transport via diffusion extracellular to periplasm
   Tetrathionate [extracellular space] ⇌ Tetrathionate [periplasm]

23. L-threonine transport via diffusion (extracellular to periplasm)
   L-Threonine [extracellular space] ⇌ L-Threonine [periplasm]

24. Urea transport via diffusion (extracellular to periplasm)
   Urea [extracellular space] ⇌ Urea [periplasm]
   Genes: WP_067980667.1

25. Zinc (Zn+2) transport via diffusion (extracellular to periplasm)
   Zinc [extracellular space] ⇌ Zinc [periplasm]